# Pentose and glucuronate interconversions - Agelaius tricolor (tricolored blackbird)
KEGG pathway atrc00040
Organism: Agelaius tricolor (tricolored blackbird) (Eukaryotes > Animals > Birds > Passeriformes)
Genes are placed on KEGG's reference pathway by orthology. The organism may not use every step.
Only part of this genome's gene assignments is listed here.
Class: Metabolism > Carbohydrate metabolism

## Glucuronate pathway (uronate pathway) (module M00014, complete in this genome)
Step 1: UDP-glucose <=> UDP-glucuronate. UDP-glucose + H2O + 2 NAD+ <=> UDP-glucuronate + 2 NADH + 2 H+ (R00286, EC 1.1.1.22). Catalysed by UDPglucose 6-dehydrogenase: UGDH (139592512).
Step 2: UDP-glucuronate <=> beta-D-Glucuronoside. UDP-glucuronate + ROH <=> UDP + beta-D-Glucuronoside (R01383, EC 2.4.1.17). Catalysed by glucuronosyltransferase: 139585362, 139585368, 139585370, 139585374, 139585375.
Step 3: beta-D-Glucuronoside => D-Glucuronate. H2O + beta-D-Glucuronoside <=> D-Glucuronate + Alcohol (R01478, EC 3.2.1.31). Catalysed by beta-glucuronidase: GUSB (139600135); klotho: KL (139593245).
Step 4: D-Glucuronate <=> L-Gulonate. L-Gulonate + NADP+ <=> D-Glucuronate + NADPH + H+ (R01481, EC 1.1.1.2). Catalysed by alcohol dehydrogenase (NADP+): AKR1A1 (139594460).
Step 5: L-Gulonate <=> 3-Dehydro-L-gulonate. L-Gulonate + NAD+ <=> 3-Dehydro-L-gulonate + NADH + H+ (R02640, EC 1.1.1.45). Catalysed by L-gulonate 3-dehydrogenase: CRYL1 (139593305).
Step 6: 3-Dehydro-L-gulonate <=> L-Xylulose. Reaction R01905.
Step 7: L-Xylulose <=> Xylitol. Xylitol + NADP+ <=> L-Xylulose + NADPH + H+ (R01904, EC 1.1.1.10). Catalysed by L-xylulose reductase: DCXR (139602017).
Step 8: Xylitol <=> D-Xylulose. Xylitol + NAD+ <=> D-Xylulose + NADH + H+ (R01896, EC 1.1.1.14). Catalysed by L-iditol 2-dehydrogenase: SORD (139597043).
Step 9: D-Xylulose <=> D-Xylulose 5-phosphate. ATP + D-Xylulose <=> ADP + D-Xylulose 5-phosphate (R01639, EC 2.7.1.17). Catalysed by xylulokinase: XYLB (139590797).

## Further reactions
* D-Glucose 1-phosphate => UDP-glucose. UTP + D-Glucose 1-phosphate <=> Diphosphate + UDP-glucose (R00289, EC 2.7.7.9). Catalysed by UTP--glucose-1-phosphate uridylyltransferase: UGP2 (139588859).
* Xylitol <=> D-Xylose. Xylitol + NADP+ <=> D-Xylose + NADPH + H+ (R01431, EC 1.1.1.21). Catalysed by aldehyde reductase: 139587694.
* D-Xylose => D-Xylonolactone. D-Xylose + NADP+ <=> D-Xylonolactone + NADPH + H+ (R01430, EC 1.1.1.179). Catalysed by dihydrodiol dehydrogenase / D-xylose 1-dehydrogenase (NADP): DHDH (139586739).
* D-Ribulose 5-phosphate <=> D-Xylulose 5-phosphate (R01529, EC 5.1.3.1). Catalysed by ribulose-phosphate 3-epimerase: RPE (139593484).
* D-Ribulose <=> D-Ribulose 5-phosphate. ATP + D-Ribulose <=> ADP + D-Ribulose 5-phosphate (R01526, EC 2.7.1.47). Catalysed by D-ribulokinase: FGGY (139594558).
* L-Arabitol <=> L-Arabinose. L-Arabitol + NAD+ <=> L-Arabinose + NADH + H+ (R01758, EC 1.1.1.21). Catalysed by aldehyde reductase: 139587694.
* L-Arabitol <=> L-Arabinose. L-Arabitol + NADP+ <=> L-Arabinose + NADPH + H+ (R01759, EC 1.1.1.21). Catalysed by aldehyde reductase: 139587694.
* D-Ribitol 5-phosphate <=> CDP-ribitol. CTP + D-Ribitol 5-phosphate <=> Diphosphate + CDP-ribitol (R02921, EC 2.7.7.40). Catalysed by D-ribitol-5-phosphate cytidylyltransferase: CRPPA (139591028).

## Modules complete in this genome
* Ascorbate biosynthesis, animals, glucose-1P => ascorbate (M00129)
* Glucuronate pathway (uronate pathway) (M00014)
